Fatty Acid Metabolism in Lactobacillus shenzhenensis LY 73
Subsystem of EMBL GEMs Lactobacillus shenzhenensis LY 73, a genome-scale metabolic model of Lactobacillus shenzhenensis LY 73. It holds 3 reactions.
The model file names no subsystems; reactions are grouped by the subsystem or pathway that their identifiers have in BiGG, VMH, KEGG or MetaCyc, so a group may be only a fragment of its pathway.

1. FAO10
   ATP + 9 Coenzyme A + 7 Flavin adenine dinucleotide oxidized + 8 H2O + 8 Nicotinamide adenine dinucleotide + Octadecenoate (n-C18:1) → 9 Acetyl-CoA + AMP + 7 Flavin adenine dinucleotide reduced + 8 H+ + 8 Nicotinamide adenine dinucleotide - reduced + Diphosphate  (cytosol)

2. FAS200
   3 H+ + Malonyl-CoA + 2 Nicotinamide adenine dinucleotide phosphate - reduced + Octadecanoate (n-C18:0) → CO2 + Coenzyme A + H2O + 2 Nicotinamide adenine dinucleotide phosphate + Arachidic acid  (cytosol)

3. PLCD
   H2O + Phosphatidyl 1D myo inositol → 1,2-Diacyl-sn-glycerol (dihexadecanoyl, n-C16:0) + H+ + 1D-myo-Inositol 1-phosphate  (cytosol)